Butanoate metabolism - Methanocorpusculum labreanum
KEGG pathway mla00650
Organism: Methanocorpusculum labreanum (Prokaryotes > Archaea > Methanobacteriota > Methanocorpusculum)
Genes are placed on KEGG's reference pathway by orthology. The organism may not use every step.
Class: Metabolism > Carbohydrate metabolism

Reactions:
Acetyl-CoA <=> Acetoacetyl-CoA. 2 Acetyl-CoA <=> CoA + Acetoacetyl-CoA (R00238, EC 2.3.1.9). Catalysed by acetyl-CoA C-acetyltransferase: Mlab_1626.
Acetoacetyl-CoA + Acetyl-CoA => (S)-3-Hydroxy-3-methylglutaryl-CoA. (S)-3-Hydroxy-3-methylglutaryl-CoA + CoA <=> Acetyl-CoA + H2O + Acetoacetyl-CoA (R01978, EC 2.3.3.10). Catalysed by hydroxymethylglutaryl-CoA synthase: Mlab_1627.
Succinate semialdehyde => Succinate. Succinate semialdehyde + NAD+ + H2O <=> Succinate + NADH + H+ (R00713, EC 1.2.1.16). Catalysed by succinate-semialdehyde dehydrogenase / glutarate-semialdehyde dehydrogenase: Mlab_0828.
Succinate semialdehyde => Succinate. Succinate semialdehyde + NADP+ + H2O <=> Succinate + NADPH + H+ (R00714, EC 1.2.1.16, 1.2.1.79). Catalysed by succinate-semialdehyde dehydrogenase / glutarate-semialdehyde dehydrogenase: Mlab_0828.
Acetone <=> Propan-2-ol. Acetone + NADPH + H+ <=> Propan-2-ol + NADP+ (R01550, EC 1.1.1.80). Catalysed by isopropanol dehydrogenase (NADP+): Mlab_0764.
Pyruvate => (S)-2-Acetolactate. (S)-2-Acetolactate + CO2 <=> 2 Pyruvate (R00226, EC 2.2.1.6). Catalysed by acetolactate synthase I/II/III large subunit: Mlab_0605; acetolactate synthase I/III small subunit: Mlab_0606.
Pyruvate => Acetyl-CoA. 2 Reduced ferredoxin + Acetyl-CoA + CO2 + 2 H+ <=> 2 Oxidized ferredoxin + Pyruvate + CoA (R01196, EC 1.2.7.1, 1.2.7.11). Catalysed by pyruvate ferredoxin oxidoreductase alpha subunit: Mlab_0049, Mlab_1417; pyruvate ferredoxin oxidoreductase beta subunit: Mlab_0050, Mlab_1418; pyruvate ferredoxin oxidoreductase delta subunit: Mlab_0047, Mlab_1416; pyruvate ferredoxin oxidoreductase gamma subunit: Mlab_0048, Mlab_1415; 2-oxoglutarate/2-oxoacid ferredoxin oxidoreductase subunit alpha: Mlab_0484; 2-oxoglutarate/2-oxoacid ferredoxin oxidoreductase subunit beta: Mlab_0485.

Compounds on the reference map, across all species:
Pyruvate; Acetyl-CoA; L-Glutamate; 2-Oxoglutarate; Succinate; Succinyl-CoA; Fumarate; Methanol; Butanoyl-CoA; Acetoacetate; Acetone; Succinate semialdehyde; Butanoic acid; Acetoacetyl-CoA; 4-Aminobutanoate; (S)-3-Hydroxy-3-methylglutaryl-CoA; (R)-Malate; Diacetyl; (R)-Acetoin; Crotonoyl-CoA; 4-Hydroxybutanoic acid; (R)-3-Hydroxybutanoate; (S)-3-Hydroxybutanoyl-CoA; Maleic acid; Butanal; (S)-Acetoin; Propan-2-ol; Vinylacetyl-CoA; Glutaconyl-1-CoA; Butanoylphosphate; 2-Hydroxyglutarate; (R,R)-Butane-2,3-diol; (S,S)-Butane-2,3-diol; 2-Hydroxyglutaryl-CoA; (R)-3-Hydroxybutanoyl-CoA; (R)-3-((R)-3-Hydroxybutanoyloxy)butanoate; (S)-2-Acetolactate; 1-Butanol; Poly-beta-hydroxybutyrate; 3-Butynoate; 3-Butyn-1-al; 3-Butyn-1-ol; 4-Hydroxybutyryl-CoA; Methyl acetate; meso-2,3-Butanediol; Propane; Butane

Related pathways:
Glycolysis / Gluconeogenesis; Citrate cycle (TCA cycle); Alanine, aspartate and glutamate metabolism; Arginine and proline metabolism; Pyruvate metabolism; Vitamin B6 metabolism
